Organism: Hyphopichia burtonii NRRL Y-1933. Proteins placed by automatic annotation (unreviewed entries).

Sub-pathway: dimethylallyl diphosphate from isopentenyl diphosphate
Step 1 of 1: isopentenyl-diphosphate Delta-isomerase (EC 5.3.3.2). Genes: HYPBUDRAFT_152330 (A0A1E4RPH9)
  isopentenyl diphosphate = dimethylallyl diphosphate [RHEA:23284]

Pathway: dimethylallyl diphosphate biosynthesis (isoprenoid biosynthesis) in Hyphopichia burtonii NRRL Y-1933.
